Phosphonate and phosphinate metabolism - Felis catus (domestic cat)
KEGG pathway fca00440
Organism: Felis catus (domestic cat) (Eukaryotes > Animals > Mammals > Carnivora)
Genes are placed on KEGG's reference pathway by orthology. The organism may not use every step.
Class: Metabolism > Metabolism of other amino acids

Natural products containing carbon-phosphorous bonds, so-called C-P compounds, are derivatives of phosphonate and phosphinate with substitution of alkyl group for hydrogen of phosphorus-hydrogen bonds. C-P compounds have been found in many organisms, but only protists and bacteria, mostly Actinobacteria, have biosynthetic capacity. A common reaction in the biosynthetic pathway is C-P bond forming reaction from phosphoenolpyruvate (PEP) to phosphonopyruvate (PnPy) catalyzed by PEP phosphomutase. 2-Aminoethylphosphonate (AEP) is the most abundant C-P compound in the natural world. AEP derivatives include phosphonoprotein, phosphonoglycan, and phosphonolipid. Other known C-P compounds are bioactive substances used in medicine (antibiotics) and agriculture (herbicide) such as fosfomycin, FR-33289, rhizocticin, and bialaphos.

[Reactions]
* 2-Aminoethylphosphonate => CMP-2-aminoethylphosphonate. CTP + 2-Aminoethylphosphonate <=> Diphosphate + CMP-2-aminoethylphosphonate (R04247, EC 2.7.7.14). Catalysed by ethanolamine-phosphate cytidylyltransferase: PCYT2 (101100427).
* CMP-2-aminoethylphosphonate => Diacylglyceryl-2-aminoethylphosphonate. CMP-2-aminoethylphosphonate + 1,2-Diacyl-sn-glycerol <=> CMP + Diacylglyceryl-2-aminoethylphosphonate (R04920, EC 2.7.8.1). Catalysed by ethanolaminephosphotransferase: SELENOI (101083765); choline/ethanolamine phosphotransferase: CEPT1 (101093451).
* N-Trimethyl-2-aminoethylphosphonate => CMP-N-trimethyl-2-aminoethylphosphonate. CTP + N-Trimethyl-2-aminoethylphosphonate <=> Diphosphate + CMP-N-trimethyl-2-aminoethylphosphonate (R02590, EC 2.7.7.15). Catalysed by choline-phosphate cytidylyltransferase: PCYT1B (101095719), PCYT1A (101099320).
* CMP-N-trimethyl-2-aminoethylphosphonate => Diacylglyceryl-N-trimethyl-2-aminoethylphosphonate. CMP-N-trimethyl-2-aminoethylphosphonate + 1,2-Diacyl-sn-glycerol <=> CMP + Diacylglyceryl-N-trimethyl-2-aminoethylphosphonate (R04922, EC 2.7.8.2). Catalysed by diacylglycerol cholinephosphotransferase: CHPT1 (101099986); choline/ethanolamine phosphotransferase: CEPT1.
